Glycogen biosynthesis in Longicatena caecimuris

Class: Glycan biosynthesis. Proteins placed by automatic annotation (unreviewed entries).

Member: glucose-1-phosphate adenylyltransferase (EC 2.7.7.27). Genes: glgC (EDD61_11524, A0A4V2VK22)
  alpha-D-glucose 1-phosphate + ATP + H(+) = ADP-alpha-D-glucose + diphosphate [RHEA:12120]
Member: starch synthase (EC 2.4.1.21). Genes: glgA (EDD61_11526, A0A4R3TBD1)
  [(1->4)-alpha-D-glucosyl](n) + ADP-alpha-D-glucose = [(1->4)-alpha-D-glucosyl](n+1) + ADP + H(+) [RHEA:18189]
Other members. Genes: EDD61_1249 (A0A4R3T0A6)
